Glycolysis in Bergeyella cardium

Class: Carbohydrate degradation. Proteins placed by automatic annotation (unreviewed entries).

Sub-pathway: D-glyceraldehyde 3-phosphate and glycerone phosphate from D-glucose
Step 2 of 4: glucose-6-phosphate isomerase (EC 5.3.1.9). Genes: pgi (DBX24_03060, A0A6P1QS17)
  alpha-D-glucose 6-phosphate = beta-D-fructose 6-phosphate [RHEA:11816]
Step 3 of 4: 6-phosphofructokinase (EC 2.7.1.11). Genes: pfkA (DBX24_00760, A0A6P1QR04)
  beta-D-fructose 6-phosphate + ATP = beta-D-fructose 1,6-bisphosphate + ADP + H(+) [RHEA:16109]
Step 4 of 4: fructose-bisphosphate aldolase (EC 4.1.2.13). Genes: fbaA (DBX24_04555, A0A6P1QUP7)
  beta-D-fructose 1,6-bisphosphate = D-glyceraldehyde 3-phosphate + dihydroxyacetone phosphate [RHEA:14729]

Sub-pathway: D-glyceraldehyde 3-phosphate from glycerone phosphate
Step 1 of 1: triose-phosphate isomerase (EC 5.3.1.1). Genes: tpiA (DBX24_05305, A0A6P1QUI0)
  D-glyceraldehyde 3-phosphate = dihydroxyacetone phosphate [RHEA:18585]

Sub-pathway: pyruvate from D-glyceraldehyde 3-phosphate
Step 2 of 5: phosphoglycerate kinase (EC 2.7.2.3). Genes: pgk (DBX24_04360, A0A6P1QWS1)
  (2R)-3-phosphoglycerate + ATP = (2R)-3-phospho-glyceroyl phosphate + ADP [RHEA:14801]
Step 3 of 5: phosphoglycerate mutase (2,3-diphosphoglycerate-dependent) (EC 5.4.2.11); phosphoglycerate mutase (2,3-diphosphoglycerate-independent) (EC 5.4.2.12). Genes: gpmI (DBX24_07005, A0A6P1QU74)
  (2R)-2-phosphoglycerate = (2R)-3-phosphoglycerate [RHEA:15901]
Step 4 of 5: phosphopyruvate hydratase (EC 4.2.1.11). Genes: eno (DBX24_03385, A0A6P1QS86)
  (2R)-2-phosphoglycerate = phosphoenolpyruvate + H2O [RHEA:10164]
Step 5 of 5: pyruvate kinase (EC 2.7.1.40). Genes: pyk (DBX24_03125, A0A6P1QTX9)
  pyruvate + ATP = phosphoenolpyruvate + ADP + H(+) [RHEA:18157]
